Target: Srrm2
Organism: Mus musculus (translated from human by orthology)
Evidence: text mining, prediction, high-throughput screens or automatic expansion of pathway diagrams; not curated as such by hand
Identifier: Q8BTI8
Protein name: Serine/arginine repetitive matrix protein 2

Text-mined or predicted regulation:
- Akt1 (RAC-alpha serine/threonine-protein kinase) acts on Srrm2 [NetworKIN; PMID 17570479]
- Cdc42bpa acts on Srrm2 [NetworKIN; PMID 17570479]
- Cdk2 (Cyclin-dependent kinase 2) acts on Srrm2 [NetworKIN; PMID 17570479]
- Csnk1e acts on Srrm2 [NetworKIN; PMID 17570479]
- Gsk3b (Glycogen synthase kinase-3 beta) acts on Srrm2 [NetworKIN; PMID 17570479]
- Mapk14 (Mitogen-activated protein kinase 14) acts on Srrm2 [NetworKIN; PMID 17570479]
- Mapk3 (Mitogen-activated protein kinase 3) acts on Srrm2 [NetworKIN; PMID 17570479]
- Mapk8 acts on Srrm2 [NetworKIN; PMID 17570479]
- Mapk9 (Mitogen-activated protein kinase 9) acts on Srrm2 [NetworKIN; PMID 17570479]
- Prkcb (Protein kinase C beta type) acts on Srrm2 [NetworKIN; PMID 17570479]
- Prkdc (DNA-dependent protein kinase catalytic subunit) acts on Srrm2 [NetworKIN; PMID 17570479]
- Prkg1 (cGMP-dependent protein kinase 1) acts on Srrm2 [NetworKIN; PMID 17570479]
- Rps6ka3 (Ribosomal protein S6 kinase alpha-3) acts on Srrm2 [NetworKIN; PMID 17570479]
- Transcription factors without a cited paper, each regulates transcription of Srrm2: Atf2, Creb3l1, Deaf1, E2f7, Hmgn3, Klf1, Mynn, Rara, Six5, Smad5, Tfdp1, Zfx, Zhx1 [ReMap, DoRothEA confidence D]; Ctcf, Egr1, Esr1, Ets1, Foxa1, Hnf4a, Sox2, Stat1, Tfap2c, Vdr [PAZAR, DoRothEA confidence D]
- Phosphorylation at Ser250 by Akt1 [KEA; PMID 17570479]; Rps6ka3 [KEA; PMID 17570479]
- Phosphorylation at Thr252 by Akt1 [KEA; PMID 17570479]; Cdk2 [KEA; PMID 17570479]; Gsk3b [KEA; PMID 17570479]
- Phosphorylation at Thr274 by Prkcb [KEA; PMID 17570479]
- Phosphorylation at Ser289 by Atm [KEA; PMID 17570479]; Prkdc [KEA; PMID 17570479]
- Phosphorylation at Ser349 by Cdk2 [KEA; PMID 17570479]; Gsk3b [KEA; PMID 17570479]
- Phosphorylation at Ser351 by Cdk2 [KEA; PMID 17570479]; Gsk3b [KEA; PMID 17570479]
- Phosphorylation at Ser355 by Cdk2 [KEA; PMID 17570479]; Gsk3b [KEA; PMID 17570479]
- Phosphorylation at Thr365 by Cdk2 [KEA; PMID 17570479]; Gsk3b [KEA; PMID 17570479]
- Phosphorylation at Ser375 by Cdk2 [KEA; PMID 17570479]; Gsk3b [KEA; PMID 17570479]; Mapk8 [KEA; PMID 17570479]
- Phosphorylation at Ser385 by Atm [KEA; PMID 17570479]; Prkdc [KEA; PMID 17570479]
- Phosphorylation at Ser388 by Atm [KEA; PMID 17570479]; Prkdc [KEA; PMID 17570479]
- Phosphorylation at Ser396 by Cdk2 [KEA; PMID 17570479]
- Phosphorylation at Ser398 by Cdk2 [KEA; PMID 17570479]
- Phosphorylation at Ser422 by Cdk2 [KEA; PMID 17570479]; Gsk3b [KEA; PMID 17570479]
- Phosphorylation at Ser426 by Cdk2 [KEA; PMID 17570479]; Gsk3b [KEA; PMID 17570479]
- Phosphorylation at Ser743 by Akt1 [KEA; PMID 17570479]; Rps6ka3 [KEA; PMID 17570479]
- Phosphorylation at Ser744 by Mapk14 [KEA; PMID 17570479]
- Phosphorylation at Ser773 by Cdc42bpa [KEA; PMID 17570479]
- Phosphorylation at Ser775 by Rps6ka3 [KEA; PMID 17570479]
- Phosphorylation at Ser777 by Prkcb [KEA; PMID 17570479]
- Phosphorylation at Ser778 by Cdc42bpa [KEA; PMID 17570479]
- Phosphorylation at Ser780 by Rps6ka3 [KEA; PMID 17570479]
- Phosphorylation at Ser802 by Cdk2 [KEA; PMID 17570479]; Mapk8 [KEA; PMID 17570479]
- Phosphorylation at Thr841 by Cdk2 [KEA; PMID 17570479]
- Phosphorylation at Ser858 by Mapk14 [KEA; PMID 17570479]
- Phosphorylation at Thr867 by Cdk2 [KEA; PMID 17570479]
- Phosphorylation at Ser868 by Mapk3 [KEA; PMID 17570479]; Cdk2 [KEA; PMID 17570479]
- Phosphorylation at Ser875 by Prkg1 [KEA; PMID 17570479]
- Phosphorylation at Thr877 by Cdk2 [KEA; PMID 17570479]
- Phosphorylation at Ser882 by Cdk2 [KEA; PMID 17570479]; Gsk3b [KEA; PMID 17570479]
- Phosphorylation at Ser888 by Cdk2 [KEA; PMID 17570479]; Gsk3b [KEA; PMID 17570479]
- Phosphorylation at Ser898 by Cdk2 [KEA; PMID 17570479]
- Phosphorylation at Ser901 by Prkg1 [KEA; PMID 17570479]
- Phosphorylation at Ser905 by Akt1 [KEA; PMID 17570479]; Prkcb [KEA; PMID 17570479]; Rps6ka3 [KEA; PMID 17570479]
- Phosphorylation at Ser908 by Cdk2 [KEA; PMID 17570479]; Gsk3b [KEA; PMID 17570479]
- Phosphorylation at Ser911 by Cdk2 [KEA; PMID 17570479]; Gsk3b [KEA; PMID 17570479]
- Phosphorylation at Ser914 by Cdk2 [KEA; PMID 17570479]; Gsk3b [KEA; PMID 17570479]
- Phosphorylation at Ser924 by Cdk2 [KEA; PMID 17570479]
- Phosphorylation at Ser926 by Prkg1 [KEA; PMID 17570479]
- Phosphorylation at Ser928 by Akt1 [KEA; PMID 17570479]; Cdk2 [KEA; PMID 17570479]; Gsk3b [KEA; PMID 17570479]; Rps6ka3 [KEA; PMID 17570479]
- Phosphorylation at Ser952 by Prkg1 [KEA; PMID 17570479]
- Phosphorylation at Ser964 by Mapk3 [KEA; PMID 17570479]; Cdk2 [KEA; PMID 17570479]
- Phosphorylation at Thr973 by Cdk2 [KEA; PMID 17570479]
- Phosphorylation at Ser1038 by Cdk2 [KEA; PMID 17570479]; Gsk3b [KEA; PMID 17570479]
- Phosphorylation at Thr1044 by Prkg1 [KEA; PMID 17570479]
- Phosphorylation at Ser1048 by Cdk2 [KEA; PMID 17570479]; Gsk3b [KEA; PMID 17570479]
- Phosphorylation at Ser1068 by Srrm2 [REACH; PMID 30283027]; Akt1 [KEA; PMID 17570479]; Cdk2 [KEA; PMID 17570479]; Rps6ka3 [KEA; PMID 17570479]
- Phosphorylation at Ser1079 by Prkg1 [KEA; PMID 17570479]
- Phosphorylation at Ser1083 by Cdk2 [KEA; PMID 17570479]; Gsk3b [KEA; PMID 17570479]
- Phosphorylation at Ser1097 by Gsk3b [KEA; PMID 17570479]; Mapk14 [KEA; PMID 17570479]
- Phosphorylation at Ser1133 by Gsk3b [KEA; PMID 17570479]; Mapk14 [KEA; PMID 17570479]
- Phosphorylation at Ser1175 by Prkg1 [KEA; PMID 17570479]
- Phosphorylation at Ser1179 by Cdk2 [KEA; PMID 17570479]; Mapk9 [KEA; PMID 17570479]
- Phosphorylation at Ser1188 by Csnk1e [KEA; PMID 17570479]
- Phosphorylation at Ser1214 by Prkg1 [KEA; PMID 17570479]
- Phosphorylation at Ser1284 by Csnk1e [KEA; PMID 17570479]
- Phosphorylation at Ser1378 by Akt1 [KEA; PMID 17570479]; Rps6ka3 [KEA; PMID 17570479]
- Phosphorylation at Ser1399 by Rps6ka3 [KEA; PMID 17570479]
- Phosphorylation at Ser1400 by Mapk14 [KEA; PMID 17570479]
- Phosphorylation at Thr1409 by Cdk2 [KEA; PMID 17570479]; Mapk8 [KEA; PMID 17570479]
- Phosphorylation at Ser1421 by Akt1 [KEA; PMID 17570479]; Rps6ka3 [KEA; PMID 17570479]
- Phosphorylation at Ser1425 by Prkcb [KEA; PMID 17570479]
- Phosphorylation at Ser1453 by Gsk3b [KEA; PMID 17570479]
- Phosphorylation at Ser1455 by Akt1 [KEA; PMID 17570479]; Cdk2 [KEA; PMID 17570479]; Gsk3b [KEA; PMID 17570479]; Rps6ka3 [KEA; PMID 17570479]
- Phosphorylation at Ser1457 by Akt1 [KEA; PMID 17570479]; Rps6ka3 [KEA; PMID 17570479]
- Phosphorylation at Ser1458 by Mapk14 [KEA; PMID 17570479]
- Phosphorylation at Thr1467 by Mapk14 [KEA; PMID 17570479]
- Phosphorylation at Ser1473 by Rps6ka3 [KEA; PMID 17570479]
- Phosphorylation at Ser1475 by Akt1 [KEA; PMID 17570479]; Rps6ka3 [KEA; PMID 17570479]
- Phosphorylation at Ser1478 by Prkcb [KEA; PMID 17570479]
- Phosphorylation at Ser1497 by Gsk3b [KEA; PMID 17570479]
- Phosphorylation at Ser1500 by Akt1 [KEA; PMID 17570479]; Cdk2 [KEA; PMID 17570479]; Gsk3b [KEA; PMID 17570479]; Rps6ka3 [KEA; PMID 17570479]
- Phosphorylation at Ser1501 by Akt1 [KEA; PMID 17570479]; Rps6ka3 [KEA; PMID 17570479]
- Phosphorylation at Ser1502 by Mapk14 [KEA; PMID 17570479]
- Phosphorylation at Ser1517 by Rps6ka3 [KEA; PMID 17570479]
- Phosphorylation at Ser1521 by Akt1 [KEA; PMID 17570479]; Rps6ka3 [KEA; PMID 17570479]
- Phosphorylation at Ser1535 by Akt1 [KEA; PMID 17570479]; Rps6ka3 [KEA; PMID 17570479]
- Phosphorylation at Ser1537 by Akt1 [KEA; PMID 17570479]; Rps6ka3 [KEA; PMID 17570479]
- Phosphorylation at Ser1538 by Mapk14 [KEA; PMID 17570479]
- Phosphorylation at Ser1556 by Akt1 [KEA; PMID 17570479]; Prkcb [KEA; PMID 17570479]; Rps6ka3 [KEA; PMID 17570479]
- Phosphorylation at Ser1572 by Rps6ka3 [KEA; PMID 17570479]
- Phosphorylation at Ser1601 by Akt1 [KEA; PMID 17570479]; Prkcb [KEA; PMID 17570479]; Rps6ka3 [KEA; PMID 17570479]
- Phosphorylation at Ser1617 by Rps6ka3 [KEA; PMID 17570479]
- Phosphorylation at Ser1669 by Cdk2 [KEA; PMID 17570479]
- Phosphorylation at Ser1683 by Cdk2 [KEA; PMID 17570479]; Gsk3b [KEA; PMID 17570479]; Mapk8 [KEA; PMID 17570479]
- Phosphorylation at Ser1713 by Cdk2 [KEA; PMID 17570479]
- Phosphorylation at Ser1729 by Cdk2 [KEA; PMID 17570479]; Gsk3b [KEA; PMID 17570479]; Mapk8 [KEA; PMID 17570479]
- Phosphorylation at Thr1740 by Akt1 [KEA; PMID 17570479]; Cdk2 [KEA; PMID 17570479]; Gsk3b [KEA; PMID 17570479]; Mapk8 [KEA; PMID 17570479]
- Phosphorylation at Ser1787 by Cdk2 [KEA; PMID 17570479]
- Phosphorylation at Thr1800 by Akt1 [KEA; PMID 17570479]; Cdk2 [KEA; PMID 17570479]; Gsk3b [KEA; PMID 17570479]
- Phosphorylation at Ser1804 by Gsk3b [KEA; PMID 17570479]; Prkcb [KEA; PMID 17570479]
- Phosphorylation at Ser1831 by Cdk2 [KEA; PMID 17570479]
- Phosphorylation at Thr1836 by Akt1 [KEA; PMID 17570479]; Cdk2 [KEA; PMID 17570479]; Gsk3b [KEA; PMID 17570479]; Mapk8 [KEA; PMID 17570479]
- Phosphorylation at Thr1846 by Akt1 [KEA; PMID 17570479]; Cdk2 [KEA; PMID 17570479]; Gsk3b [KEA; PMID 17570479]
- Phosphorylation at Ser1849 by Gsk3b [KEA; PMID 17570479]; Prkcb [KEA; PMID 17570479]
- Phosphorylation at Thr1880 by Akt1 [KEA; PMID 17570479]; Cdk2 [KEA; PMID 17570479]; Gsk3b [KEA; PMID 17570479]; Mapk8 [KEA; PMID 17570479]
- Phosphorylation at Thr1914 by Akt1 [KEA; PMID 17570479]; Cdk2 [KEA; PMID 17570479]; Gsk3b [KEA; PMID 17570479]; Mapk8 [KEA; PMID 17570479]
- Phosphorylation at Thr1962 by Akt1 [KEA; PMID 17570479]; Cdk2 [KEA; PMID 17570479]; Gsk3b [KEA; PMID 17570479]; Mapk8 [KEA; PMID 17570479]
- Phosphorylation at Ser1996 by Rps6ka3 [KEA; PMID 17570479]
- Phosphorylation at Ser1998 by Akt1 [KEA; PMID 17570479]; Cdk2 [KEA; PMID 17570479]; Gsk3b [KEA; PMID 17570479]; Rps6ka3 [KEA; PMID 17570479]
- Phosphorylation at Ser2023 by Cdk2 [KEA; PMID 17570479]; Gsk3b [KEA; PMID 17570479]; Mapk8 [KEA; PMID 17570479]
- Phosphorylation at Thr2044 by Akt1 [KEA; PMID 17570479]; Cdk2 [KEA; PMID 17570479]; Gsk3b [KEA; PMID 17570479]
- Phosphorylation at Thr2056 by Cdk2 [KEA; PMID 17570479]; Gsk3b [KEA; PMID 17570479]; Mapk9 [KEA; PMID 17570479]
- Phosphorylation at Ser2224 by Cdk2 [KEA; PMID 17570479]; Mapk9 [KEA; PMID 17570479]
- Phosphorylation at Ser2272 by Cdk2 [KEA; PMID 17570479]; Mapk9 [KEA; PMID 17570479]
- Phosphorylation at Ser2335 by Cdk2 [KEA; PMID 17570479]; Gsk3b [KEA; PMID 17570479]; Mapk9 [KEA; PMID 17570479]
- Phosphorylation at Ser2351 by Cdk2 [KEA; PMID 17570479]; Gsk3b [KEA; PMID 17570479]
- Phosphorylation at Thr2362 by Akt1 [KEA; PMID 17570479]; Cdk2 [KEA; PMID 17570479]; Gsk3b [KEA; PMID 17570479]; Mapk9 [KEA; PMID 17570479]
- Phosphorylation at Ser2381 by Cdk2 [KEA; PMID 17570479]; Gsk3b [KEA; PMID 17570479]
- Phosphorylation at Ser2404 by Cdk2 [KEA; PMID 17570479]; Gsk3b [KEA; PMID 17570479]; Mapk9 [KEA; PMID 17570479]
- Phosphorylation at Ser2535 by Cdk2 [KEA; PMID 17570479]; Rps6ka3 [KEA; PMID 17570479]
- Phosphorylation at Ser2648 by Cdk2 [KEA; PMID 17570479]; Gsk3b [KEA; PMID 17570479]